Chromatin organisation > nucleosome remodeling > ISWI chromatin remodeling complexes > ISWI-CRA complex > component FHA
Lonicera japonica, MapMan bin assignment (PLAZA 5.0)

Identifier: 12.4.2.3.3
Parent bin: Chromatin organisation > nucleosome remodeling > ISWI chromatin remodeling complexes > ISWI-CRA complex

Genes assigned to this bin (1):
- Lj1A89T66
